DUMP biosynthesis in Actinacidiphila reveromycinica

Class: Pyrimidine metabolism. Proteins placed by automatic annotation (unreviewed entries).

Sub-pathway: dUMP from dCTP
Step 1 of 1: dCTP deaminase (dUMP-forming) (EC 3.5.4.30). Genes: dcd (RVR_5533, A0A7U3UUM3)
  dCTP + 2 H2O = dUMP + NH4(+) + diphosphate [RHEA:19205]

Sub-pathway: dUMP from dCTP (dUTP route)
Step 2 of 2: dUTP diphosphatase (EC 3.6.1.23). Genes: dut (RVR_7855, A0A7U3UXR3)
  dUTP + H2O = dUMP + diphosphate + H(+) [RHEA:10248]
